L-histidine degradation into L-glutamate in Amycolatopsis albispora

Class: Amino-acid degradation. Proteins placed by automatic annotation (unreviewed entries).

Sub-pathway: N-formimidoyl-L-glutamate from L-histidine
Step 1 of 3: histidine ammonia-lyase (EC 4.3.1.3). Genes: A4R43_21880 (A0A344L9U8)
  L-histidine = trans-urocanate + NH4(+) [RHEA:21232]
Step 2 of 3: urocanate hydratase (EC 4.2.1.49). Genes: hutU (A4R43_21875, A0A344L9U7)
  4-imidazolone-5-propanoate = trans-urocanate + H2O [RHEA:13101]
Step 3 of 3: imidazolonepropionase (EC 3.5.2.7). Genes: hutI (A4R43_21860, A0A344L9U4)
  4-imidazolone-5-propanoate + H2O = N-formimidoyl-L-glutamate [RHEA:23660]
